Minicystis-rosea (paromita98/RECONSTRUCTION-OF-GENOME-SCALE-METABOLIC-MODEL): L-arginine biosynthesis II (acetyl cycle)
Organism: Minicystis rosea
9 reactions and 7 genes.

1. hydrogen-carbonate:L-glutamine amido-ligase (ADP-forming, carbamate-phosphorylating) (rxn00414_c0), EC 6.3.5.5, 2.7.2.9
   H2O + 2 ATP + L-Glutamine + H2CO3 → 2 H+ + 2 ADP + Phosphate + L-Glutamate + Carbamoylphosphate  (cytosol)
   Genes: NZ_CP016211_1_13048264_13049361 and NZ_CP016211_1_13049392_13052574
   KEGG R00575; MetaNetX MNXR96485

2. Acetyl-CoA:L-glutamate N-acetyltransferase (rxn00192_c0), EC 2.3.1.1
   L-Glutamate + Acetyl-CoA → H+ + CoA + N-Acetyl-L-glutamate  (cytosol)
   KEGG R00259; MetaNetX MNXR95259

3. ATP:N-acetyl-L-glutamate 5-phosphotransferase (rxn01917_c0), EC 2.7.2.8
   ATP + N-Acetyl-L-glutamate ⇌ ADP + n-acetylglutamyl-phosphate  (cytosol)
   Genes: NZ_CP016211_1_12717011_12716205
   KEGG R02649; MetaNetX MNXR95256

4. N-acetyl-L-glutamate-5-semialdehyde:NADP+ 5-oxidoreductase (phosphrylating) (rxn02465_c0), EC 1.2.1.38
   Phosphate + NADP + 2-Acetamido-5-oxopentanoate ⇌ H+ + NADPH + n-acetylglutamyl-phosphate  (cytosol)
   Genes: NZ_CP016211_1_12718066_12717029 or NZ_CP016211_1_338075_339010
   KEGG R03443; MetaNetX MNXR95530

5. N2-Acetyl-L-ornithine:2-oxoglutarate aminotransferase (rxn01637_c0), EC 2.6.1.11, 2.6.1.69
   2-Oxoglutarate + N-Acetylornithine ⇌ L-Glutamate + 2-Acetamido-5-oxopentanoate  (cytosol)
   KEGG R02283; MetaNetX MNXR95388

6. Carbamoyl-phosphate:L-ornithine carbamoyltransferase (rxn01019_c0), EC 2.1.3.3
   Carbamoylphosphate + Ornithine → H+ + Phosphate + Citrulline  (cytosol)
   KEGG R01398; MetaNetX MNXR102137

7. L-Citrulline:L-aspartate ligase (AMP-forming) (rxn01434_c0), EC 6.3.4.5
   ATP + Citrulline + L-Aspartate → 2 H+ + AMP + PPi + L-Argininosuccinate  (cytosol)
   Genes: NZ_CP016211_1_334368_335564
   MetaNetX MNXR95949

8. 2-(Nomega-L-arginino)succinate arginine-lyase (fumarate-forming) (rxn00802_c0), EC 4.3.2.1
   L-Argininosuccinate ⇌ Fumarate + L-Arginine  (cytosol)
   Genes: NZ_CP016211_1_339049_340221
   MetaNetX MNXR95948

9. rxn07456 (rxn07456_c0), EC 6.3.5.5, 2.7.2.9
   NH3 + 2 ATP + H2CO3 → 2 H+ + 2 ADP + Phosphate + Carbamoylphosphate  (cytosol)
   Genes: NZ_CP016211_1_13048264_13049361 and NZ_CP016211_1_13049392_13052574
   KEGG R07641; MetaNetX MNXR96486